A KEGG organism pathway
Organism: Nocardia farcinica IFM 10152 (Prokaryotes > Bacteria > Actinomycetota > Nocardia)
Projected from a reference pathway through KEGG orthologs, so not all of it need apply to this organism.

## Reaction sequence 1
1. D-Glucose 1-phosphate => dTDP-glucose. dTTP + D-Glucose 1-phosphate <=> Diphosphate + dTDP-glucose (R02328, EC 2.7.7.24). Catalysed by glucose-1-phosphate thymidylyltransferase: rfbA (NFA_2070).
2. dTDP-glucose => dTDP-4-oxo-6-deoxy-D-glucose. dTDP-glucose <=> dTDP-4-oxo-6-deoxy-D-glucose + H2O (R06513, EC 4.2.1.46). Catalysed by dTDP-glucose 4,6-dehydratase: rfbB (NFA_2100).
3. dTDP-4-oxo-6-deoxy-D-glucose <=> dTDP-4-dehydro-beta-L-rhamnose (R06514, EC 5.1.3.13). Catalysed by dTDP-4-dehydrorhamnose 3,5-epimerase: rfbC (NFA_2060).
4. dTDP-4-dehydro-beta-L-rhamnose => dTDP-L-rhamnose. dTDP-L-rhamnose + NADP+ <=> dTDP-4-dehydro-beta-L-rhamnose + NADPH + H+ (R02777, EC 1.1.1.133). Catalysed by dTDP-4-dehydrorhamnose reductase: rfbD (NFA_46380).

## Further reactions
* D-Glucose 1-phosphate <=> D-Glucose 6-phosphate (R08639, EC 5.4.2.2). Catalysed by phosphoglucomutase: NFA_44530.
* D-Glucose 6-phosphate <=> 1D-myo-Inositol 3-phosphate (R07324, EC 5.5.1.4). Catalysed by myo-inositol-1-phosphate synthase: NFA_55520.
* 1D-myo-Inositol 3-phosphate => myo-Inositol. 1D-myo-Inositol 3-phosphate + H2O <=> myo-Inositol + Orthophosphate (R01187, EC 3.1.3.25). Catalysed by myo-inositol-1(or 4)-monophosphatase: NFA_15800, NFA_18510, NFA_37570.
* D-Glucose => D-Glucose 6-phosphate. ATP + D-Glucose <=> ADP + D-Glucose 6-phosphate (R00299, EC 2.7.1.2). Catalysed by glucokinase: NFA_17130, NFA_51900.

Name of this pathway: Streptomycin biosynthesis - Nocardia farcinica IFM 10152
KEGG pathway nfa00521
Class: Metabolism > Biosynthesis of other secondary metabolites

## Modules complete in this genome
* dTDP-L-Rha biosynthesis, Glc-1P => dTDP-L-Rha (M00793)
